(R)-mevalonate degradation in Amycolatopsis acidicola

Class: Metabolic intermediate metabolism. Proteins placed by automatic annotation (unreviewed entries).

Sub-pathway: (S)-3-hydroxy-3-methylglutaryl-CoA from (R)-mevalonate
Step 1 of 1: hydroxymethylglutaryl-CoA reductase (EC 1.1.1.88). Genes: FPZ12_036350 (A0A5N0UPA9)
  (R)-mevalonate + 2 NAD(+) + CoA = (3S)-3-hydroxy-3-methylglutaryl-CoA + 2 NADH + 2 H(+) [RHEA:14833]
